Glycine cleavage in Tomitella fengzijianii HY188

Genome GCF_007559025.1 (Actinomycetota); 5 of 5 orthologous groups present.

- GcvP1, Glycine cleavage system protein P (pyridoxal-binding), N-terminal domain (COG0403; EC 1.4.4.2): FO059_RS08290 (WP_143907891.1, 970 aa)
- GcvP2, Glycine cleavage system protein P (pyridoxal-binding), C-terminal domain (COG1003; EC 1.4.4.2): FO059_RS08290 (WP_143907891.1, 970 aa)
- GcvT, Glycine cleavage system protein T (aminomethyltransferase) (COG0404; EC 2.1.2.10): FO059_RS12045 (WP_143910712.1, 378 aa)
- GcvH, Glycine cleavage system protein H (lipoate-binding) (COG0509): FO059_RS08265 (WP_143907886.1, 148 aa)
- Lpd, Dihydrolipoyl dehydrogenase (COG1249; EC 1.8.1.4): FO059_RS04645 (WP_143906769.1, 467 aa), FO059_RS10515 (WP_143908604.1, 473 aa), FO059_RS12745 (WP_143909294.1, 522 aa), FO059_RS14475 (WP_143909701.1, 467 aa)
